# RNA processing > organelle machinery > pre-mRNA splicing > mitochondrial RNA splicing > group-II intron splicing > maturase (MatR)

Organism: Lotus japonicus
Source: MapMan bin assignment (PLAZA 5.0)

Genes assigned to this bin (1):
- LjContig00315g0001212

Identifier: 16.11.4.2.1.1
Parent bin: RNA processing > organelle machinery > pre-mRNA splicing > mitochondrial RNA splicing > group-II intron splicing
